KBase model GCF_000015825.1: genome-scale metabolic model of Methanoculleus marisnigri JR1

The model has 767 reactions, 792 metabolites and 425 genes. Metabolites by compartment: cytosol 749, extracellular space 43.
The model file names no subsystems; reactions are grouped by the subsystem or pathway that their identifiers have in BiGG, VMH, KEGG or MetaCyc, so a group may be only a fragment of its pathway.

Subsystems (reactions, genes):
- Reactions with no subsystem: 165, 90
- Exchange and demand reactions: 45, 0
- Pyrimidine metabolism: 38, 23
- Purine metabolism: 34, 26
- Porphyrin and chlorophyll metabolism: 29, 16
- Glycerophospholipid metabolism: 28, 7
- Transport: 27, 28
- Phenylalanine, tyrosine and tryptophan biosynthesis: 19, 17
- Arginine and proline metabolism: 18, 14
- Lipopolysaccharide biosynthesis: 18, 0
- Glycolysis / Gluconeogenesis: 15, 17
- Glycine, serine and threonine metabolism: 14, 10
- Methane metabolism: 12, 28
- Histidine metabolism: 12, 13
- Nicotinate and nicotinamide metabolism: 12, 9
- Pantothenate and CoA biosynthesis: 11, 8
- Ubiquinone and other terpenoid-quinone biosynthesis: 11, 4
- Cysteine and methionine metabolism: 10, 8
- Folate biosynthesis: 10, 2
- Lipopolysaccharide Biosynthesis / Recycling: 10, 0
- Terpenoid backbone biosynthesis: 9, 5
- Riboflavin metabolism: 9, 6
- Valine, leucine and isoleucine biosynthesis: 9, 9
- Alanine, aspartate and glutamate metabolism: 8, 17
- Transport, Inner Membrane: 8, 11
- Fatty acid biosynthesis: 8, 3
- Amino sugar and nucleotide sugar metabolism: 8, 7
- Citrate cycle (TCA cycle): 7, 8
- Glyoxylate and dicarboxylate metabolism: 7, 6
- Thiamine metabolism: 6, 5
- Starch and sucrose metabolism: 6, 4
- Inorganic Ion Transport and Metabolism: 6, 13
- Lysine biosynthesis: 6, 2
- One carbon pool by folate: 6, 3
- Pentose phosphate pathway: 6, 5
- Streptomycin biosynthesis: 5, 7
- Peptidoglycan biosynthesis: 5, 3
- Lysine degradation: 4, 3
- Fatty Acid Degradation: 4, 1
- Carotenoid biosynthesis: 3, 1
- Fructose and mannose metabolism: 3, 4
- Glycerolipid metabolism: 3, 4
- Inositol phosphate metabolism: 3, 2
- Valine, leucine and isoleucine degradation: 3, 1
- Pyruvate metabolism: 3, 2
- Nitrogen metabolism: 3, 1
- Propanoate metabolism: 3, 1
- Cofactor and Prosthetic Group Biosynthesis: 3, 4
- D-Glutamine and D-glutamate metabolism: 3, 0
- Transport, extracellular: 2, 1
- Phenylalanine metabolism: 2, 3
- Synthesis and degradation of ketone bodies: 2, 2
- Galactose metabolism: 2, 6
- superpathway of chorismate metabolism: 2, 1
- Citric Acid Cycle: 2, 2
- Glutathione metabolism: 2, 2
- adenosylcobalamin biosynthesis II (aerobic): 2, 1
- Vitamin B6 metabolism: 2, 3
- long-chain fatty acid activation: 2, 2
- beta-Alanine metabolism: 2, 2
- Caffeine metabolism: 2, 0
- Carbon fixation in photosynthetic organisms: 2, 0
- Cell Envelope Biosynthesis: 2, 0
- Lipid A-core biosynthesis (E. coli K-12): 2, 0
- Oxidative Phosphorylation: 1, 2
- (aminomethyl)phosphonate degradation: 1, 1
- Cysteine Metabolism: 1, 1
- Transport, Vacuolar: 1, 0
- Purine and Pyrimidine Biosynthesis: 1, 2
- Teichoic acid biosynthesis: 1, 1
- Peptidoglycan Metabolism: 1, 3
- rubber biosynthesis: 1, 1
- Butanoate metabolism: 1, 2
- ophiobolin F biosynthesis: 1, 1
- aerobic respiration I (cytochrome c): 1, 2
- Quinone Biosynthesis: 1, 1
- Fatty acid elongation: 1, 1
- pyruvate to cytochrome bo oxidase electron transfer: 1, 1
- Central Metabolism: 1, 6
- Carbon fixation pathways in prokaryotes: 1, 2
- Channel-type facilitator: 1, 3
- trehalose biosynthesis I: 1, 1
- arsenic detoxification (mammals): 1, 3
- superpathway of histidine, purine, and pyrimidine biosynthesis: 1, 2
- Transport, Outer Membrane Porin: 1, 1
- sedoheptulose bisphosphate bypass: 1, 2
- Alternate Carbon: 1, 1
- Fatty acid activation: 1, 2
- Benzoate degradation: 1, 1
- Alternate Carbon Metabolism: 1, 1
- formaldehyde assimilation I (serine pathway): 1, 0
- superpathway of phospholipid biosynthesis I (bacteria): 1, 0
- Threonine and Lysine Metabolism: 1, 0
- Fatty acid synthesis: 1, 0
- Sulfur metabolism: 1, 0
- L-lysine biosynthesis I: 1, 0
- Toluene degradation: 1, 0
- superpathway of (Kdo)2-lipid A biosynthesis: 1, 0
- 1,3-propanediol biosynthesis (engineered): 1, 0
- Nucleotide Metabolism: 1, 0
- L-isoleucine degradation I: 1, 0
- Fatty Acid Metabolism: 1, 0
- D-Alanine metabolism: 1, 0
- Valine, leucine, and isoleucine metabolism: 1, 0
- superpathway of purines degradation in plants: 1, 0
- L-leucine degradation I: 1, 0

Biomass reaction GramNegativeBiomass auto biomass: 35.5403 H2O + 40.1102 ATP + 0.00309647 NAD + 0.00309647 NADP + 0.00309647 CoA + 0.00309647 FAD + 0.00309647 Pyridoxal phosphate + 0.00309647 S-Adenosyl-L-methionine + 0.219088 L-Glutamate + 0.00309647 Heme + 0.00309647 Mn2+ + 0.50987 Glycine + 0.00309647 Zn2+ + 0.427934 L-Alanine + 0.135407 GTP + 0.285438 L-Lysine + 0.200831 L-Aspartate + 0.00309647 GSH + 0.00309647 Sulfate + 0.246697 L-Arginine + 0.0841036 CTP + 0.219088 L-Glutamine + 0.179456 L-Serine + 0.00309647 TPP + 0.00309647 Cu2+ + 0.127801 L-Methionine + 0.0908319 UTP + 0.00309647 Ca2+ + 0.0472019 L-Tryptophan + 0.154519 L-Phenylalanine + 0.120677 L-Tyrosine + 0.0761465 L-Cysteine + 0.00309647 Tetrahydrofolate + 0.00309647 Cl- + 0.375389 L-Leucine + 0.0121422 dATP + 0.00309647 Putrescine + 0.0792636 L-Histidine + 0.184355 L-Proline + 0.200831 L-Asparagine + 0.00309647 Co2+ + 0.352233 L-Valine + 0.211073 L-Threonine + 0.00309647 Calomide + 0.00309647 10-Formyltetrahydrofolate + 0.00309647 K+ + 0.00309647 Riboflavin + 0.0198952 dGTP + 0.00309647 Mg + 0.00309647 Spermidine + 0.241799 L-Isoleucine + 0.00309647 5-Methyltetrahydrofolate + 0.0198952 dCTP + 0.0121422 TTP + 0.00309647 Siroheme + 0.0250106 Bactoprenyl diphosphate + 0.00309647 Fe2+ + 0.00309647 fe3 + 0.00309647 ACP + 0.00309647 2-Demethylmenaquinone 8 + 0.0250106 core oligosaccharide lipid A + 0.00309647 Menaquinone 8 + 0.010648 phosphatidylethanolamine dioctadecanoyl + 0.010648 Phosphatidylglycerol dioctadecanoyl + 0.00309647 Ubiquinone-8 + 0.0250106 Peptidoglycan polymer (n subunits) + 0.010648 Diisoheptadecanoylphosphatidylethanolamine + 0.010648 Dianteisoheptadecanoylphosphatidylethanolamine + 0.010648 Diisoheptadecanoylphosphatidylglycerol + 0.010648 Dianteisoheptadecanoylphosphatidylglycerol + 0.010648 Stearoylcardiolipin (B. subtilis) + 0.010648 Isoheptadecanoylcardiolipin (B. subtilis) + 0.010648 Anteisoheptadecanoylcardiolipin (B. subtilis) + Protein biosynthesis + DNA replication + RNA transcription => 40 ADP + 39.9969 Phosphate + 0.484593 PPi + 40 H+ + 0.00309647 Dimethylbenzimidazole + 0.00309647 Cobinamide + Biomass + 0.00309647 apo-ACP + 0.0250106 Peptidoglycan polymer (n-1 subunits)